Organism: Thermosulfurimonas marina. Proteins placed by automatic annotation (unreviewed entries).

Member: apolipoprotein N-acyltransferase (EC 2.3.1.269). Genes: lnt (FVE67_02725, A0A6H1WRI3)
  N-terminal S-1,2-diacyl-sn-glyceryl-L-cysteinyl-[lipoprotein] + a glycerophospholipid = N-acyl-S-1,2-diacyl-sn-glyceryl-L-cysteinyl-[lipoprotein] + a 2-acyl-sn-glycero-3-phospholipid + H(+) [RHEA:48228]

Pathway: lipoprotein biosynthesis (N-acyl transfer) (protein modification) in Thermosulfurimonas marina.
